L-arginine biosynthesis in Diceros bicornis minor

Class: Amino-acid biosynthesis. Proteins placed by automatic annotation (unreviewed entries).

Sub-pathway: L-arginine from L-ornithine and carbamoyl phosphate
Step 2 of 3: argininosuccinate synthase (EC 6.3.4.5). Genes: HPG69_008918 (A0A7J7EGF4)
  L-citrulline + L-aspartate + ATP = 2-(N(omega)-L-arginino)succinate + AMP + diphosphate + H(+) [RHEA:10932]
Step 3 of 3: argininosuccinate lyase (EC 4.3.2.1). Genes: HPG69_005138 (A0A7J7EG42)
  2-(N(omega)-L-arginino)succinate = fumarate + L-arginine [RHEA:24020]
